Membrane bioenergetics in Hymenobacter terrenus MIMtkLc17
Subsystem of EMBL GEMs Hymenobacter terrenus MIMtkLc17, a genome-scale metabolic model of Hymenobacter terrenus MIMtkLc17. It holds 3 reactions and 1 gene.
The model file names no subsystems; reactions are grouped by the subsystem or pathway that their identifiers have in BiGG, VMH, KEGG or MetaCyc, so a group may be only a fragment of its pathway.

- FMN + H+ + NADPH => NADP+ + Flavin mononucleotide reduced in the cytosol. FMN reductase  NADPH dependent, no gene assigned.
- H+ + NADH + Menaquinone 7 => NAD+ + Menaquinol 7 in the cytosol. NADH dehydrogenase  Menaquinone 7  no proton, encoded by WP_046244901.1.
- 2 H+ [cytosol] + Nitrate [cytosol] + Menaquinol 7 [cytosol] => H2O [cytosol] + Nitrite [cytosol] + 2 H+ [extracellular space] + Menaquinone 7 [cytosol]. Nitrate reductase, no gene assigned.